Serotonin HTR1 group and FOS pathway (part 4 of 5)
Organism: Rattus norvegicus. WikiPathways WP722.
This pathway was inferred from Homo sapiens pathway WP722.gpml (WP722_r141562) with a 82.0% conversion rate.
Classified as: serotonin signaling pathway

- Gnai2 stimulates Gb/g (MolTransport GNAI2 --+> Gb/g,; Alpha-thrombin-mediated phosphatidylinositol 3-kinase activation through release of Gbetagamma dimers from Galphaq and Galphai2.; PMID 14668344)
- GNAO1 binds Gb/g (G protein beta/gamma; Binding Gb/g ---- GNAO1; 11124982 If the Getagamma subunits served as linkers, dialyzing Galpha o should have bound the Getagamma subunits, prevented their activation, and thus depolarized the cell. (Tissue: plasma) Of interest, when mutations that disrupt interactions of Ga o with G[?]? are combined with a G2A mutation to inhibit N -myristoylation, palmitoylation is no longer evident - even when plasma membrane targeting is apparently maintained ( Wang et al. , 1999b ). 9065414 To analyze the interaction of Getagamma complex with Galpha o , 10 [?]g of Geta, 10 [?]g of Ggamma, and 10 [?]g of Galpha o DNAs were transfected. 9346921 It has been shown that Galpha o forms a complex with Getagamma in HEK 293 cells ( 44 ). 7761832 A peptide encoding residues 956 to 982 of adenylyl cyclase 2 specifically blocked G beta gamma stimulation of adenylyl cyclase 2, phospholipase C-beta 3, potassium channels, and beta-adrenergic receptor kinase as well as inhibition of calmodulin-stimulated adenylyl cyclases, but had no effect on interactions between G beta gamma and G alpha o.; PMID 11124982, 9065414, 9346921, 7761832)
- HTR1E binds Gnai1 (Binding GNAI1 ---- HTR1E; All the 5-HT(1) receptor types actually interact with G alpha i/G alpha o proteins to inhibit adenylyl cyclase and modulate ionic effectors, i.e. potassium and/or calcium channels.; PMID 14965240)
- HTR1E binds Gnai2 (Binding GNAI2 ---- HTR1E; All the 5-HT(1) receptor types actually interact with G alpha i/G alpha o proteins to inhibit adenylyl cyclase and modulate ionic effectors, i.e. potassium and/or calcium channels.; PMID 14965240)
- HTR1E binds Gnai3 (Binding GNAI3 ---- HTR1E; All the 5-HT(1) receptor types actually interact with G alpha i/G alpha o proteins to inhibit adenylyl cyclase and modulate ionic effectors, i.e. potassium and/or calcium channels.; PMID 14965240)
- HTR1E binds GNAO1 (Binding GNAO1 ---- HTR1E; All the 5-HT(1) receptor types actually interact with G alpha i/G alpha o proteins to inhibit adenylyl cyclase and modulate ionic effectors, i.e. potassium and/or calcium channels.; PMID 14965240)
- Htr1f binds Gnai1 (Binding GNAI1 ---- HTR1F; Among the seven classes of serotonin (5-hydroxytryptamine, 5-HT) receptors which have been identified to date, the 5-HT(1) class is comprised of five receptor types, with the 5-HT(1A), 5-HT(1B) and 5-HT(1D) characterized by a high affinity for 5-carboxamido-tryptamine, the 5-HT(1E) and 5-HT(1F) characterized by a low affinity for this synthetic agonist, and all five having a nanomolar affinity for the endogenous indolamine ligand.; PMID 14965240)
- Htr1f binds Gnai2 (Binding GNAI2 ---- HTR1F; Among the seven classes of serotonin (5-hydroxytryptamine, 5-HT) receptors which have been identified to date, the 5-HT(1) class is comprised of five receptor types, with the 5-HT(1A), 5-HT(1B) and 5-HT(1D) characterized by a high affinity for 5-carboxamido-tryptamine, the 5-HT(1E) and 5-HT(1F) characterized by a low affinity for this synthetic agonist, and all five having a nanomolar affinity for the endogenous indolamine ligand.; PMID 14965240)
- Htr1f binds Gnai3 (Binding GNAI3 ---- HTR1F; Among the seven classes of serotonin (5-hydroxytryptamine, 5-HT) receptors which have been identified to date, the 5-HT(1) class is comprised of five receptor types, with the 5-HT(1A), 5-HT(1B) and 5-HT(1D) characterized by a high affinity for 5-carboxamido-tryptamine, the 5-HT(1E) and 5-HT(1F) characterized by a low affinity for this synthetic agonist, and all five having a nanomolar affinity for the endogenous indolamine ligand.; PMID 14965240)
- Htr1f binds GNAO1 (Binding GNAO1 ---- HTR1F; 11916537 Among the seven classes of serotonin (5-hydroxytryptamine, 5-HT) receptors which have been identified to date, the 5-HT(1) class is comprised of five receptor types, with the 5-HT(1A), 5-HT(1B) and 5-HT(1D) characterized by a high affinity for 5-carboxamido-tryptamine, the 5-HT(1E) and 5-HT(1F) characterized by a low affinity for this synthetic agonist, and all five having a nanomolar affinity for the endogenous indolamine ligand.; 14965240 Among the seven classes of serotonin (5-hydroxytryptamine, 5-HT) receptors which have been identified to date, the 5-HT(1) class is comprised of five receptor types, with the 5-HT(1A), 5-HT(1B) and 5-HT(1D) characterized by a high affinity for 5-carboxamido-tryptamine, the 5-HT(1E) and 5-HT(1F) characterized by a low affinity for this synthetic agonist, and all five having a nanomolar affinity for the endogenous indolamine ligand.; PMID 11916537, 14965240)
- GNAQ needs Htr2a (DirectRegulation HTR2A --+> GNAQ; 9439849 (Organ: hypothalamic, Tissue: cortex) These results suggest that fluoxetine gradually increases the G-protein coupling of 5-HT2A/2C receptors without altering the levels of Gq- or G11-proteins. 12721328 (Organ: hypothalamic, Tissue: cortex, CellType: neural) These fluoxetine-induced changes in 5-HT2A receptor signaling occur without changing the levels of Galphaq or RGS4 proteins.; PMID 9439849, 12721328)
- Htr2a stimulates Jak2 (Binding HTR2A ---- JAK2; 9169451 The blot showing 5-HT 2A receptor-Jak2 kinase association (Fig. 3 A ) was stripped and reprobed with anti-STAT3 antibody.; PMID 9169451)
- Jak2 needs GNAQ (dashed line; Regulation GNAQ --+> JAK2; 15640156 (CellLineName: COS-7) Indeed, transfection of a constitutively activated mutant of Galpha(q) (Q209L) in COS-7 cells demonstrated that Galpha(q) is able to associate and activate JAK2.; PMID 15640156)
- Stat3 needs Jak2 (Prot Modification JAK2 --+> STAT3; 15156153 Hes proteins associate with JAK2 and STAT3, and facilitate complex formation between JAK2 and STAT3, thus promoting STAT3 phosphorylation and activation. 15688010 Tkip also inhibited constitutive (DU145) and IL-6-induced (LNCaP) activation of STAT3, consistent with the fact that STAT3 activation is mediated by JAK2. 11708838 (Organ: heart, CellLineName: IPC) The results demonstrated extensive phosphorylation of JAK2 and STAT3 in the IPC hearts which was almost completely abolished by an inhibitor of JAK2, AG490. 15155836 (Organ: kidney, CellLineName: 293) Inhibition of c-Src and Janus kinase 2 and 3 activities abolished STAT3 activation induced by Galpha14QL, but no physical association between Galpha14QL and c-Src could be detected by coimmunoprecipitation. 15650183 (Organ: liver) Using a series of inhibitors and dominant negative mutants, we show that HCV-induced activation of STAT-3 is mediated by oxidative stress and influenced by the activation of cellular kinases, including p38 mitogen-activated protein kinase, JNK, JAK-2, and Src. 15151905 (Tissue: endothelial) IL-6 treatment increased the phosphorylation of JAK2, an upstream activator of STAT3. 10891587 (Organ: brain, Tissue: glia, CellType: neural) The PSD fraction also had a janus kinase 2 (Jak2)-like molecule, Jak2, believed to phosphorylate Stat3.; PMID 15156153, 15688010, 11708838, 15155836, 15650183, 15151905, 10891587)
- PtdIns2P is converted to PtdIns3P (catalysed by Pik3ca; Rhea 21293; PMID 16554828, 15826941, 12970364, 12595573)
- PtdIns3P stimulates Pdpk1 (dashed line; Regulation PtdIns3P --+> PDPK1; Phosphorylation of Akt at threonine 308 is catalyzed by the ubiquitously expressed and constitutively activated phosphatidylinositol 3,4,5-triphosphate-dependent protein kinase-1 (PDK-1) ( 34 , 35 ).; PMID 11350959)
- Pdpk1 leads to PKC (ProtModification PDPK1 --+> PKC; 11035106 (Tissue: alveola, CellType: macrophage) We then evaluated whether or not PDK-1 might be involved in PKC activation by examining complex formation. 12169624 Interestingly, however, PDK1 can only interact with full-length PKC when it is not phosphorylated at its hydrophobic motif and phosphorylation of this motif was shown to somehow mask this region, preventing it from interacting with PDK1 ( Gao et al ., 2001 ). 11500364 Furthermore, the data appear to exclude a role for members of the PKC family that are also regulated by PDK1 in the regulation of 4E-BP1 phosphorylation: an earlier report indicated a role in this for PKCdelta ( Kumar et al ., 2000 ). 10330161 (CellLineName: PC 12) Very recently, PKCdelta ( 27 ) and PKCeta ( 5 , 27 ) have been shown to be activated by a wortmannin-sensitive, PI-3-kinase-dependent pathway via phosphorylation of PKC by PDK1. 11376011 To probe whether the interaction of protein kinase C with PDK-1 was direct or mediated by a scaffold protein, we examined the interaction of pure PDK-1 with pure protein kinase C. 11971024 Complicating the picture, the PIP 3 -dependent PDK1, besides playing a critical role in activating PKB, has also been shown to phosphorylate/activate various PKC isoforms ( 27 , 28 , 29 ). 10438924 Recent work has shown that PDK1 phosphorylates and activates the p70 S6K kinase ( 86 ), the Sgk protein kinase ( 87 ), and the isoform of protein kinase C (PKC) ( 88 ). 10744767 In this communication, we addressed whether the phosphorylation of protein kinase C by PDK-1 is conformationally regulated. 10861044 PDK-1 has been shown to phosphorylate/activate various PKC isoforms ( 24 , 25 , 26 , 27 , 28 ).; PMID 11035106, 12169624, 11500364, 10330161, 11376011, 11971024, 10438924, 10744767, 10861044)

Genes and proteins (35): Gnai1, Elk1, Rasgrf1, Map2k6, Gnai2, MAPK3, Htr6, Pdpk1, Rasgrp1, Htr1b, Rhoa, RAP1A, Gnao1, Pik3ca, Rps6ka5, Gnai3, Map2k1, Srf, Elk4, Htr1f, Mapkapk3, Creb1, Braf, Mapkapk2, Map2k2, Mapk14, Map3k1, Fos, Itpr1, Map2k3, Mapk1, Htr2a, Jak2, Gnaq, Stat3

Metabolites: 1,2-Diacetin (CAS 102-62-5), PtdIns3P (ChEBI 57836), 1,4,5-Insp3 (CAS 85166-31-0), CALCIUM (CAS 7440-70-2), Serotonin (HMDB0000259), PtdIns2P (CHEBI:58456)

Diagram labels: Legend; Protein; Receptor; Small molecule; Functional protein class
Notes on components:
- RPS6K: Functional Class RPS6K (ribosomal protein S6 kinase)
- PKC: protein kinase C
- Elk1: ELK1, member of ETS oncogene family
- Rasgrf1: RAS protein-specific guanine nucleotide-releasing factor 1
- Map2k6: mitogen activated protein kinase kinase 6
- 1,2-Diacetin: diacylglycerol
- MAPK3: mitogen activated protein kinase 3
- Ras: RAS oncogene homolog
- Pdpk1: 3-phosphoinositide dependent protein kinase-1
- PtdIns3P: phosphatidylinositol 3,4,5-triphosphate
- Rasgrp1: RAS guanyl releasing protein 1
- Rhoa: ras homolog gene family, member A
- RAP1A: RAS-related protein-1a
- Pik3ca: phosphatidylinositol 3-kinase
- Rps6ka5: ribosomal protein S6 kinase, polypeptide 5
- Map2k1: mitogen activated protein kinase kinase 1
- Srf: serum response factor
- Elk4: ETS domain-containing protein Elk-4 (SRF accessory protein 1)
- PLC: phospholipase C
- Mapkapk3: mitogen-activated protein kinase-activated protein kinase 3
- Creb1: cAMP response element-binding protein 1
- Braf: v-raf murine sarcoma viral oncogene homolog B1
- Mapkapk2: mitogen activated protein kinase 3
- Map2k2: mitogen activated protein kinase kinase 2
- Mapk14: mitogen activated protein kinase 14
- Map3k1: mitogen activated protein kinase kinase kinase 1
- Fos: proto-oncogene protein c-fos
- Itpr1: inositol 1,4,5-triphosphate receptor 1
- Map2k3: mitogen activated protein kinase kinase 3
- Mapk1: mitogen activated protein kinase 1
- Htr2a: 5-hydroxytryptamine (serotonin) receptor 2A
- Jak2: Janus kinase 2
- GNAQ: guanine nucleotide binding protein, alpha q polypeptide
- Stat3: signal transducer and activator of transcription
- PtdIns2P: phosphatidylinositol 4,5-diphosphate
References:
- Wang X et al. (2001) Regulation of elongation factor 2 kinase by p90(RSK1) and p70 S6 kinase. EMBO J. PMID 11500364
- Karin M (1995) The regulation of AP-1 activity by mitogen-activated protein kinases. J Biol Chem. PMID 7622446
- Oh-hora M et al. (2003) Requirement for Ras guanine nucleotide releasing protein 3 in coupling phospholipase C-gamma2 to Ras in B cell receptor signaling. J Exp Med. PMID 14676298
- Waskiewicz AJ et al. (1975) The accreditation approach to infection control. Dimens Health Serv. PMID 10022874
- Wiesmann UN et al. (1975) Effect of chloroquine on cultured fibroblasts: release of lysosomal hydrolases and inhibition of their uptake. Biochem Biophys Res Commun. PMID 12498787
- Caloca MJ et al. (2003) Exchange factors of the RasGRP family mediate Ras activation in the Golgi. J Biol Chem. PMID 12782630
- Funakoshi Y et al. (1975) Problems with practolol. Drugs. PMID 11907026
- Johnson NL et al. (1996) Signal transduction pathways regulated by mitogen-activated/extracellular response kinase kinase kinase induce cell death. J Biol Chem. PMID 8621725
- Doublet MO et al. (1975) Investigations on the kinetic mechanism of octopine dehydrogenase. 1. Steady-state kinetics. Eur J Biochem. PMID 12239223
- Malaspina A et al. (1975) Identification and urinary excretion of p-chlorophenoxyacetamide, a metabolite of iproclozide, in humans. Drug Metab Dispos. PMID 11080204
- Knebel A et al. (2001) A novel method to identify protein kinase substrates: eEF2 kinase is phosphorylated and inhibited by SAPK4/p38delta. EMBO J. PMID 11500363
- Alessi DR et al. (1995) PD 098059 is a specific inhibitor of the activation of mitogen-activated protein kinase kinase in vitro and in vivo. J Biol Chem. PMID 7499206
- Lomri A et al. (2001) Increased expression of protein kinase Calpha, interleukin-1alpha, and RhoA guanosine 5'-triphosphatase in osteoblasts expressing the Ser252Trp fibroblast growth factor 2 receptor Apert mutation: identification by analysis of complementary DNA microarray. J Bone Miner Res. PMID 11315998
- Savchenko V et al. (2003) Cell surface trafficking of the antidepressant-sensitive norepinephrine transporter revealed with an ectodomain antibody. Mol Cell Neurosci. PMID 14697674
- Jayaraman T et al. (1996) Regulation of the inositol 1,4,5-trisphosphate receptor by tyrosine phosphorylation. Science. PMID 8633244
- Rubin BA et al. (1975) [Adenine and pyridine nucleotides in forms of Verticillium dahliae Kleb. differing in pathogenicity] Dokl Akad Nauk SSSR. PMID 12226077
- Lim CP et al. (2001) Regulation of Stat3 activation by MEK kinase 1. J Biol Chem. PMID 11278353
- Titheradge MA et al. (1976) Hormonal regulation of liver mitochondrial pyruvate carrier in relation to gluconeogenesis and lipogenesis. FEBS Lett. PMID 11133
- Huber-Lang MS et al. . PMID 12218141
- Deacon K et al. (1997) Characterization of the mitogen-activated protein kinase kinase 4 (MKK4)/c-Jun NH2-terminal kinase 1 and MKK3/p38 pathways regulated by MEK kinases 2 and 3. MEK kinase 3 activates MKK3 but does not cause activation of p38 kinase in vivo. J Biol Chem. PMID 9162092
- Yamamori B et al. (1995) Purification of a Ras-dependent mitogen-activated protein kinase kinase kinase from bovine brain cytosol and its identification as a complex of B-Raf and 14-3-3 proteins. J Biol Chem. PMID 7744815
- Yosimichi G et al. (2001) CTGF/Hcs24 induces chondrocyte differentiation through a p38 mitogen-activated protein kinase (p38MAPK), and proliferation through a p44/42 MAPK/extracellular-signal regulated kinase (ERK). Eur J Biochem. PMID 11732999
- Janknecht R et al. (1997) Convergence of MAP kinase pathways on the ternary complex factor Sap-1a. EMBO J. PMID 9130707
- Eblen ST et al. (2002) Rac-PAK signaling stimulates extracellular signal-regulated kinase (ERK) activation by regulating formation of MEK1-ERK complexes. Mol Cell Biol. PMID 12167697
- Caivano M et al. (1975) Oxidative biotransformation of 2-acetylaminofluorene in fetal and placental tissues of humans and monkeys. Correlations with aryl hydrocarbon hydroxylase activities. Drug Metab Dispos. PMID 10706690
- Carey KD et al. (2003) The requirement of specific membrane domains for Raf-1 phosphorylation and activation. J Biol Chem. PMID 12446733
- Soroka V et al. (1975) An oxygen dependent current in Aplysia neurons: an approach to the question of cellular hypoxic adaptation. Comp Biochem Physiol A Comp Physiol. PMID 11983682
- Mitchell BK (1976) Physiology of an ATP receptor in labellar sensilla of the tsetse fly Glossina morsitans morsitans Westw. (Diptera: Glossinidae). J Exp Biol. PMID 11268
- Zhu CB et al. (2004) Adenosine receptor, protein kinase G, and p38 mitogen-activated protein kinase-dependent up-regulation of serotonin transporters involves both transporter trafficking and activation. Mol Pharmacol. PMID 15155839
- Tamminga CA et al. . PMID 12361670
- Funakoshi Y et al. (1975) Identification of "big" human placental lactogen in placenta and serum. Endocrinology. PMID 11907026
- Winzen R et al. (1999) The p38 MAP kinase pathway signals for cytokine-induced mRNA stabilization via MAP kinase-activated protein kinase 2 and an AU-rich region-targeted mechanism. EMBO J. PMID 10487749
- Enarsson M et al. (1975) Isolation and purification of cytokinin binding protein from tobacco leaves by affinity column chromatography. Biochem Biophys Res Commun. PMID 12496361
- Sung U et al. (2005) Proteomic analysis of human norepinephrine transporter complexes reveals associations with protein phosphatase 2A anchoring subunit and 14-3-3 proteins. Biochem Biophys Res Commun. PMID 15963952
- Froger N et al. (2001) 5-hydroxytryptamine (5-HT)1A autoreceptor adaptive changes in substance P (neurokinin 1) receptor knock-out mice mimic antidepressant-induced desensitization. J Neurosci. PMID 11588191
- Flowers LO et al. (2005) A SOCS-1 peptide mimetic inhibits both constitutive and IL-6 induced activation of STAT3 in prostate cancer cells. Oncogene. PMID 15688010
- Jayanthi LD et al. (2005) Evidence for biphasic effects of protein kinase C on serotonin transporter function, endocytosis, and phosphorylation. Mol Pharmacol. PMID 15774771
- Lee YN et al. (2004) G alpha 13 signals via p115RhoGEF cascades regulating JNK1 and primitive endoderm formation. J Biol Chem. PMID 15492006
- Banihashemi B et al. (2002) Dopamine-D2S receptor inhibition of calcium influx, adenylyl cyclase, and mitogen-activated protein kinase in pituitary cells: distinct Galpha and Gbetagamma requirements. Mol Endocrinol. PMID 12351703
- Cobb MH et al. (1995) How MAP kinases are regulated. J Biol Chem. PMID 7797459
- Deng J et al. (2000) Induction of cell cornification and enhanced squamous-cell marker SPRR1 gene expression by phorbol ester are regulated by different signaling pathways in human conducting airway epithelial cells. Am J Respir Cell Mol Biol. PMID 10783132
- Arozarena I et al. (2004) Activation of H-Ras in the endoplasmic reticulum by the RasGRF family guanine nucleotide exchange factors. Mol Cell Biol. PMID 14749369
- Shinkai M et al. (1996) Difference in the mechanism of interaction of Raf-1 and B-Raf with H-Ras. Biochem Biophys Res Commun. PMID 8687465
- Pomerance M et al. (1976) Quantitative fractionation of alkaline phosphatase isoenzymes according to their thermostability. Clin Chem. PMID 11006268
- Vuong H et al. (2000) Phorbol ester-induced expression of airway squamous cell differentiation marker, SPRR1B, is regulated by protein kinase Cdelta /Ras/MEKK1/MKK1-dependent/AP-1 signal transduction pathway. J Biol Chem. PMID 10918063
- Enslen H et al. (1998) Selective activation of p38 mitogen-activated protein (MAP) kinase isoforms by the MAP kinase kinases MKK3 and MKK6. J Biol Chem. PMID 9430721
- New L et al. (1975) Maturation of the adrenal medulla--IV. Effects of morphine. Biochem Pharmacol. PMID 9873047
- Hess A et al. (2003) Phorbol ester-dependent activation of peroxiredoxin I gene expression via a protein kinase C, Ras, p38 mitogen-activated protein kinase signaling pathway. J Biol Chem. PMID 12960165
- Guo FF et al. (2001) A CalDAG-GEFI/Rap1/B-Raf cassette couples M(1) muscarinic acetylcholine receptors to the activation of ERK1/2. J Biol Chem. PMID 11292831
- Imre S et al. (1976) Effect of osmotic pressure, ionic strength and dibutyryl cyclic adenosine monophosphate on the adhesion of hen erythrocytes. Blut. PMID 9755064
- Gao T et al. (2001) The carboxyl terminus of protein kinase c provides a switch to regulate its interaction with the phosphoinositide-dependent kinase, PDK-1. J Biol Chem. PMID 11376011
- Platanias LC et al. (1975) Comparative studies of parasympatholytic drugs on stomach (double blind test) and analysis of relation between gastric form and tonus. Arzneimittelforschung. PMID 12623839
- Khoo S et al. (1975) Metal substitutions incarbonic anhydrase: a halide ion probe study. Biochem Biophys Res Commun. PMID 9159118
- Hassler M et al. (2001) The B-box dominates SAP-1-SRF interactions in the structure of the ternary complex. EMBO J. PMID 11406578
- Job C et al. (1998) Calcium and protein kinase C regulate the actin cytoskeleton in the synaptic terminal of retinal bipolar cells. J Cell Biol. PMID 9852158
- Stadheim TA et al. (2001) Inhibition of extracellular signal-regulated kinase (ERK) mediates cell cycle phase independent apoptosis in vinblastine-treated ML-1 cells. Cancer Res. PMID 11245462
- Kartha S et al. (1999) Partial characterization of a novel mitogen-activated protein kinase/extracellular signal-regulated kinase activator in airway smooth-muscle cells. Am J Respir Cell Mol Biol. PMID 10226075
- Höök M et al. (1975) A heparan sulfate-degrading endoglycosidase from rat liver tissue. Biochem Biophys Res Commun. PMID 11732999
- Yoshimura K et al. (2000) Carbachol-induced [Ca2+]i increase, but not activation of protein kinase C, stimulates exocytosis in rat parotid acini. J Physiol. PMID 10713965
- Clerk A et al. (1976) Restraint may force quicker cost-sharing. Dimens Health Serv. PMID 9679149
- Paine E et al. (1975) A model for the origin of stable protocells in a primitive alkaline ocean. Biosystems. PMID 10753939
- Narita M et al. (2001) [The involvement of phosphoinositide 3-kinase (PI3-Kinase) and phospholipase C gamma (PLC gamma) pathway in the morphine-induced supraspinal antinociception in the mouse] Nihon Shinkei Seishin Yakurigaku Zasshi. PMID 11400324
- Mattingly RR et al. (1996) Phosphorylation-dependent activation of the Ras-GRF/CDC25Mm exchange factor by muscarinic receptors and G-protein beta gamma subunits. Nature. PMID 8717044
- García KD et al. (2004) Immunolocalization of type 2 inositol 1,4,5-trisphosphate receptors in cardiac myocytes from newborn mice. Am J Physiol Cell Physiol. PMID 15201137
- Newman-Tancredi A et al. (2002) Antibody capture assay reveals bell-shaped concentration-response isotherms for h5-HT(1A) receptor-mediated Galpha(i3) activation: conformational selection by high-efficacy agonists, and relationship to trafficking of receptor signaling. Mol Pharmacol. PMID 12181435
- Hindley A et al. (2002) Extracellular signal regulated kinase (ERK)/mitogen activated protein kinase (MAPK)-independent functions of Raf kinases. J Cell Sci. PMID 11950876
- Andersson TP et al. (2003) Phosphoinositide 3-kinase is involved in Xenopus and Labrus melanophore aggregation. Cell Signal. PMID 14575867
- Corbit KC et al. (1999) Protein kinase Cdelta mediates neurogenic but not mitogenic activation of mitogen-activated protein kinase in neuronal cells. Mol Cell Biol. PMID 10330161
- Balasubramanian S et al. (2002) Green tea polyphenol stimulates a Ras, MEKK1, MEK3, and p38 cascade to increase activator protein 1 factor-dependent involucrin gene expression in normal human keratinocytes. J Biol Chem. PMID 11698415
- Nguyen BT et al. (2003) Phosphoinositide 3-kinase activity is required for biphasic stimulation of cyclic adenosine 3',5'-monophosphate by relaxin. Mol Endocrinol. PMID 12595573
- Mo Y et al. (2001) Crystal structure of a ternary SAP-1/SRF/c-fos SRE DNA complex. J Mol Biol. PMID 11846562
- Barnier JV et al. (1995) The mouse B-raf gene encodes multiple protein isoforms with tissue-specific expression. J Biol Chem. PMID 7559496
- Guilbault B et al. (2004) RasGRP1 sensitizes an immature B cell line to antigen receptor-induced apoptosis. J Biol Chem. PMID 14970203
- Dashti SR et al. (2001) MEK6 regulates human involucrin gene expression via a p38alpha - and p38delta -dependent mechanism. J Biol Chem. PMID 11454875
- Mikoshiba K (2002) [IP3 receptor, a Ca2+ oscilator--role of IP3 receptor in development and neural plasticity] Nippon Yakurigaku Zasshi. PMID 12491767
- Tor Erik Rusten et al. (2006) Analyzing phosphoinositides and their interacting proteins Nat Methods .. PMID 16554828
- Jacquet E et al. (1992) A mouse CDC25-like product enhances the formation of the active GTP complex of human ras p21 and Saccharomyces cerevisiae RAS2 proteins. J Biol Chem. PMID 1447167
- Kyriakis JM et al. (1975) Trypsin-catalyzed activation of aspartase. Biochem Biophys Res Commun. PMID 8798679
- Williams JM et al. (2007) Hypoinsulinemia regulates amphetamine-induced reverse transport of dopamine. PLoS Biol. PMID 17941718
- Ahmed I et al. (2003) Transactivation of the epidermal growth factor receptor mediates parathyroid hormone and prostaglandin F2 alpha-stimulated mitogen-activated protein kinase activation in cultured transgenic murine osteoblasts. Mol Endocrinol. PMID 12738761
- Maier U et al. (2000) Gbeta 5gamma 2 is a highly selective activator of phospholipid-dependent enzymes. J Biol Chem. PMID 10788495
- Jelinek T et al. (1996) Ras-induced activation of Raf-1 is dependent on tyrosine phosphorylation. Mol Cell Biol. PMID 8622647
- Trushin SA et al. (2003) Protein kinase Calpha (PKCalpha) acts upstream of PKCtheta to activate IkappaB kinase and NF-kappaB in T lymphocytes. Mol Cell Biol. PMID 12972622
- Hoard JL et al. (2008) Cholinergic neurons of mouse intrinsic cardiac ganglia contain noradrenergic enzymes, norepinephrine transporters, and the neurotrophin receptors tropomyosin-related kinase A and p75. Neuroscience. PMID 18674600
- Li Q et al. (1997) Fluoxetine gradually increases [125I]DOI-labelled 5-HT2A/2C receptors in the hypothalamus without changing the levels of Gq- and G11-proteins. Brain Res. PMID 9439849
- Gubina E et al. (2001) betac cytokine receptor-induced stimulation of cAMP response element binding protein phosphorylation requires protein kinase C in myeloid cells: a novel cytokine signal transduction cascade. J Immunol. PMID 11591753
- Topham MK et al. (2001) Diacylglycerol kinase zeta regulates Ras activation by a novel mechanism. J Cell Biol. PMID 11257115
- Durham PL et al. (1997) Repression of the calcitonin gene-related peptide promoter by 5-HT1 receptor activation. J Neurosci. PMID 9391009
- Lanfumey L et al. (2004) 5-HT1 receptors. Curr Drug Targets CNS Neurol Disord. PMID 14965240
- Miner LH et al. (2003) Ultrastructural localization of the norepinephrine transporter in superficial and deep layers of the rat prelimbic prefrontal cortex and its spatial relationship to probable dopamine terminals. J Comp Neurol. PMID 14566944
- Cox DA et al. (1996) Neomycin selectively inhibits 5-hydroxytryptamine-induced contraction in the guinea pig trachea. J Pharmacol Exp Ther. PMID 8627578
- Volpicelli-Daley LA et al. (2003) Altered striatal function and muscarinic cholinergic receptors in acetylcholinesterase knockout mice. Mol Pharmacol. PMID 14645660
- Hahn MK et al. (2007) The functional impact of SLC6 transporter genetic variation. Annu Rev Pharmacol Toxicol. PMID 17067279
- Iwamoto H et al. (2006) Na+, Cl-, and pH dependence of the human choline transporter (hCHT) in Xenopus oocytes: the proton inactivation hypothesis of hCHT in synaptic vesicles. J Neurosci. PMID 17005849
- Xu S et al. (1997) Differential regulation of mitogen-activated protein/ERK kinase (MEK)1 and MEK2 and activation by a Ras-independent mechanism. Mol Endocrinol. PMID 9328344
- Patterson RL et al. (2005) Inositol 1,4,5-trisphosphate receptor/GAPDH complex augments Ca2+ release via locally derived NADH. Proc Natl Acad Sci U S A. PMID 15677321
- Roberts DM et al. (2004) A vascular gene trap screen defines RasGRP3 as an angiogenesis-regulated gene required for the endothelial response to phorbol esters. Mol Cell Biol. PMID 15572660
- Swarthout JT et al. (1975) Carbonic anhydrase levels in the tissues of flounders adapted to sea water and fresh water. Comp Biochem Physiol A Comp Physiol. PMID 11108712
- Okada T et al. (1996) Post-translational modification of H-Ras is required for activation of, but not for association with, B-Raf. J Biol Chem. PMID 8617731
- Simonnet H et al. (1976) [Sialyltransferase in human malignant melanoma] Clin Chim Acta. PMID 15322221
- Bartholeyns J et al. (1975) Hepatic nucleases. Extrahepatic origin and association of neutral liver ribonuclease with lysosomes. Eur J Biochem. PMID 11090049
- Russell M et al. (1995) Direct interaction between Ras and the kinase domain of mitogen-activated protein kinase kinase kinase (MEKK1). J Biol Chem. PMID 7744823
- Jo Y et al. (2005) Involvement of protein kinase C and cyclic adenosine 3',5'-monophosphate-dependent kinase in steroidogenic acute regulatory protein expression and steroid biosynthesis in Leydig cells. Biol Reprod. PMID 15814901
- Most P et al. (1976) Trans-synaptic regulation of the development of end organ innervation by sympathetic neurons. Brain Res. PMID 12960148
- Wang R et al. (1998) Protein kinase C regulates Fas (CD95/APO-1) expression. J Immunol. PMID 9725212
- Carneiro AM et al. (2008) Interactions between integrin alphaIIbbeta3 and the serotonin transporter regulate serotonin transport and platelet aggregation in mice and humans. J Clin Invest. PMID 18317590
- Karandikar M et al. (2000) MEKK1 binds raf-1 and the ERK2 cascade components. J Biol Chem. PMID 10969079
- Oxford GS et al. (2004) GoLoco motif peptides as probes of Galpha subunit specificity in coupling of G-protein-coupled receptors to ion channels. Methods Enzymol. PMID 15488193
- Jonas BA et al. (2004) SMRT and N-CoR corepressors are regulated by distinct kinase signaling pathways. J Biol Chem. PMID 15491994
- Kimoto M et al. (2002) Anti-(Raf-1) RNA aptamers that inhibit Ras-induced Raf-1 activation. Eur J Biochem. PMID 11856330
- Takei K et al. (1998) Regulation of nerve growth mediated by inositol 1,4,5-trisphosphate receptors in growth cones. Science. PMID 9831561
- Chang RL et al. (1975) Correlation of 14C-griseofulvin metabolism in rat liver microsomes, isolated perfused rat livers, and in rats with bile duct cannulas. Drug Metab Dispos. PMID 10444401
- Linton SP et al. (1976) Blood sugar and beta-blockers. Br Med J. PMID 11031
- Parys JB et al. (1996) Mechanisms responsible for quantal Ca2+ release from inositol trisphosphate-sensitive calcium stores. Pflugers Arch. PMID 8765993
- Pap EH et al. (1995) The interaction between protein kinase C and lipid cofactors studied by simultaneous observation of lipid and protein fluorescence. J Biol Chem. PMID 7836388
- Gupta P et al. (1975) Antiarrhythmic, haemodynamic and metabolic effects of 3alpha-amino-5alpha-androstan-2beta-ol-17-one hydrochloride in greyhounds following acute coronary artery ligation. Br J Pharmacol. PMID 12414794
- Hahn MK et al. (2003) A mutation in the human norepinephrine transporter gene (SLC6A2) associated with orthostatic intolerance disrupts surface expression of mutant and wild-type transporters. J Neurosci. PMID 12805287
- Hatakeyama M et al. (2004) Transformation potency of ErbB heterodimer signaling is determined by B-Raf kinase. Oncogene. PMID 15064721
- Chen KD et al. (1998) Involvement of p38 mitogen-activated protein kinase signaling pathway in the rapid induction of the 78-kDa glucose-regulated protein in 9L rat brain tumor cells. J Biol Chem. PMID 9422727
- Sung U et al. (2003) A regulated interaction of syntaxin 1A with the antidepressant-sensitive norepinephrine transporter establishes catecholamine clearance capacity. J Neurosci. PMID 12629174
- Rouse J et al. (1994) A novel kinase cascade triggered by stress and heat shock that stimulates MAPKAP kinase-2 and phosphorylation of the small heat shock proteins. Cell. PMID 7923353
- Tournier C et al. (1975) The effect of sulphydryl compounds and cross linking agents on the viscous and viscoelastic properties of mucus. Biorheology. PMID 9207092
- Kawanabe Y et al. (2002) Effects of phosphoinositide 3-kinase on the endothelin-1-induced activation of voltage-independent Ca(2+) channels and mitogenesis in Chinese hamster ovary cells stably expressing endothelin(a) receptor. Mol Pharmacol. PMID 12181454
- Shiraishi M et al. (1975) Effect of chloroquine on cultured fibroblasts: release of lysosomal hydrolases and inhibition of their uptake. Biochem Biophys Res Commun. PMID 10711350
- Silverman E et al. . PMID 15572664
- Ramos-Franco J et al. (1998) Isoform-specific function of single inositol 1,4,5-trisphosphate receptor channels. Biophys J. PMID 9675184
- Hogan A et al. (2001) Interaction of gamma 1-syntrophin with diacylglycerol kinase-zeta. Regulation of nuclear localization by PDZ interactions. J Biol Chem. PMID 11352924
- Schwarcz R et al. (1976) Adenylate cyclase activity in chick retina. Gen Pharmacol. PMID 11839761
- Ryder JW et al. (1975) Utilization of ammonia for tryptophan synthesis. Biochem Biophys Res Commun. PMID 10625698
- Vanlingen S et al. (2001) Modulation of inositol 1,4,5-trisphosphate binding to the various inositol 1,4,5-trisphosphate receptor isoforms by thimerosal and cyclic ADP-ribose. Biochem Pharmacol. PMID 11274965
- Goel R et al. (2004) Alpha-thrombin-mediated phosphatidylinositol 3-kinase activation through release of Gbetagamma dimers from Galphaq and Galphai2. J Biol Chem. PMID 14668344
- Rong R et al. (2003) Phospholipase activity of phospholipase C-gamma1 is required for nerve growth factor-regulated MAP kinase signaling cascade in PC12 cells. J Biol Chem. PMID 14570902
- Garcia J et al. (2001) Thrombopoietin-mediated sustained activation of extracellular signal-regulated kinase in UT7-Mpl cells requires both Ras-Raf-1- and Rap1-B-Raf-dependent pathways. Mol Cell Biol. PMID 11283246
- Papin C et al. (1998) Modulation of kinase activity and oncogenic properties by alternative splicing reveals a novel regulatory mechanism for B-Raf. J Biol Chem. PMID 9733801
- De Smedt H et al. (1995) [Molecular and functional diversity of inositol triphosphate-induced Ca(2+) release] Verh K Acad Geneeskd Belg. PMID 8571671
- Kalesnikoff J et al. (2002) SHIP negatively regulates IgE + antigen-induced IL-6 production in mast cells by inhibiting NF-kappa B activity. J Immunol. PMID 11971024
- Jallon JM et al. (1975) Beef liver L-Glutamate dehydrogenase mechanism: presteady state study of the catalytic reduction of 2.oxoglutarate by NADPH. Biochem Biophys Res Commun. PMID 11812784
- Smith JL et al. (1975) The role of the tail in temperature regulation of the cotton rat, Sigmodon hispidus. Comp Biochem Physiol A Comp Physiol. PMID 12896977
- Raymond JR et al. (2001) Multiplicity of mechanisms of serotonin receptor signal transduction. Pharmacol Ther. PMID 11916537
- Fagan A (1976) Government freezes administrators' salaries. Dimens Health Serv. PMID 10747974
- Tokunou T et al. (1975) Effect of a single administration of testosterone on the immune response and lymphoid tissues in mice. Cell Immunol. PMID 11701463
- Chen J et al. (1995) A region of adenylyl cyclase 2 critical for regulation by G protein beta gamma subunits. Science. PMID 7761832